MapMan bin: Secondary metabolism > phenolics > flavonoid biosynthesis > chalcones > chalcone synthase activity
Species: Chenopodium quinoa
Database: MapMan bin assignment (PLAZA 5.0)
Identifier: 9.2.2.2.1
Parent bin: Secondary metabolism > phenolics > flavonoid biosynthesis > chalcones
Child terms with annotated genes: Secondary metabolism > phenolics > flavonoid biosynthesis > chalcones > chalcone synthase activity > chalcone synthase (CHS) (26); Secondary metabolism > phenolics > flavonoid biosynthesis > chalcones > chalcone synthase activity > regulatory substrate adaptor of SCF ubiquitin ligase (KFB-CHS) (2)

Secondary metabolism > phenolics > flavonoid biosynthesis > chalcones > chalcone synthase activity > chalcone synthase (CHS) (26):
- AUR62015210
- AUR62015212
- AUR62015213
- AUR62024942
- AUR62026461
- AUR62042825
- AUR62042828
- AUR62042829
- LOC110690211 (chalcone synthase 3-like)
- LOC110698020 (chalcone synthase-like)
- LOC110698032 (chalcone synthase 2-like)
- LOC110702053 (chalcone synthase 3-like)
- LOC110702055 (chalcone synthase 3-like)
- LOC110702057 (chalcone synthase 2-like)
- LOC110702060 (chalcone synthase 3-like)
- LOC110704577 (chalcone synthase 3-like)
- LOC110713099 (chalcone synthase 3-like)
- LOC110713105 (chalcone synthase 3-like)
- LOC110713558 (chalcone synthase-like)
- LOC110714094 (chalcone synthase 6-4-like)
- LOC110721471 (chalcone synthase 6-4-like)
- LOC110727182 (chalcone synthase-like)
- LOC110727183 (chalcone synthase)
- LOC110727184 (chalcone synthase-like)
- LOC110730649 (chalcone synthase 3-like)
- LOC110730710 (chalcone synthase 3-like)

Secondary metabolism > phenolics > flavonoid biosynthesis > chalcones > chalcone synthase activity > regulatory substrate adaptor of SCF ubiquitin ligase (KFB-CHS) (2):
- LOC110694194 (F-box/kelch-repeat protein At1g23390-like)
- LOC110709065 (F-box/kelch-repeat protein At1g23390-like)
